Tetrahydrofolate biosynthesis in Neonectria ditissima

Class: Cofactor biosynthesis. Proteins placed by automatic annotation (unreviewed entries).

Sub-pathway: 4-aminobenzoate from chorismate
Step 1 of 2: aminodeoxychorismate synthase (EC 2.6.1.85). Genes: AK830_g5271 (A0A0P7BEL3)
  chorismate + L-glutamine = 4-amino-4-deoxychorismate + L-glutamate [RHEA:11672]

Sub-pathway: 7,8-dihydrofolate from 2-amino-4-hydroxy-6-hydroxymethyl-7,8-dihydropteridine diphosphate and 4-aminobenzoate
Step 1 of 2: dihydropteroate synthase (EC 2.5.1.15); 2-amino-4-hydroxy-6-hydroxymethyldihydropteridine diphosphokinase (EC 2.7.6.3). Genes: AK830_g10959 (A0A0P7AEC3)
  (7,8-dihydropterin-6-yl)methyl diphosphate + 4-aminobenzoate = 7,8-dihydropteroate + diphosphate [RHEA:19949]
  6-hydroxymethyl-7,8-dihydropterin + ATP = (7,8-dihydropterin-6-yl)methyl diphosphate + AMP + H(+) [RHEA:11412]

Not placed at a step:
Other members. Genes: AK830_g12506 (A0A0P7AK47)
